Polyketide sugar unit biosynthesis - Mycolicibacterium tokaiense
KEGG pathway mty00523
Organism: Mycolicibacterium tokaiense (Prokaryotes > Bacteria > Actinomycetota > Mycolicibacterium)
Derived from the reference map by orthology, which does not show that the pathway is active here.
Class: Metabolism > Metabolism of terpenoids and polyketides

## dTDP-L-Rha biosynthesis, Glc-1P => dTDP-L-Rha (module M00793, complete in this genome)
Step 1: D-Glucose 1-phosphate => dTDP-glucose. dTTP + D-Glucose 1-phosphate <=> Diphosphate + dTDP-glucose (R02328, EC 2.7.7.24). Catalysed by glucose-1-phosphate thymidylyltransferase: MTOK_08860, MTOK_50060.
Step 2: dTDP-glucose => dTDP-4-oxo-6-deoxy-D-glucose. dTDP-glucose <=> dTDP-4-oxo-6-deoxy-D-glucose + H2O (R06513, EC 4.2.1.46). Catalysed by dTDP-glucose 4,6-dehydratase: rmlB (MTOK_32670), MTOK_50070.
Step 3: dTDP-4-oxo-6-deoxy-D-glucose <=> dTDP-4-dehydro-beta-L-rhamnose (R06514, EC 5.1.3.13). Catalysed by dTDP-4-dehydrorhamnose 3,5-epimerase: rfbC (MTOK_30620), rmlC (MTOK_32660); dTDP-4-dehydrorhamnose 3,5-epimerase/reductase: MTOK_50080.
Step 4: dTDP-4-dehydro-beta-L-rhamnose => dTDP-L-rhamnose. dTDP-L-rhamnose + NADP+ <=> dTDP-4-dehydro-beta-L-rhamnose + NADPH + H+ (R02777, EC 1.1.1.133). Catalysed by dTDP-4-dehydrorhamnose reductase: rmlD (MTOK_35090); dTDP-4-dehydrorhamnose 3,5-epimerase/reductase: MTOK_50080.

## Further reactions
  dTDP-glucose => dTDP-D-glucuronate. dTDP-glucose + 2 NAD+ + H2O <=> dTDP-D-glucuronate + 2 NADH + 2 H+ (R11471, EC 1.1.1.-). Catalysed by dTDP-alpha-D-glucose dehydrogenase: MTOK_49870.
  dTDP-D-glucuronate => dTDP-4-oxo-alpha-D-xylose. dTDP-D-glucuronate + NAD+ <=> dTDP-4-oxo-alpha-D-xylose + CO2 + NADH + H+ (R11472, EC 1.1.1.-). Catalysed by dTDP-alpha-D-glucuronic acid decarboxylase: galE (MTOK_49860).
  dTDP-6-deoxy-beta-L-talose <=> dTDP-L-rhamnose (R10279, EC 5.1.3.25). Catalysed by dTDP-L-rhamnose 4-epimerase: galE3 (MTOK_29960), MTOK_49850.

## Modules complete in this genome
  dTDP-L-Rha biosynthesis, Glc-1P => dTDP-L-Rha (M00793)
